A KEGG organism pathway
Organism: Corynebacterium kefirresidentii (Prokaryotes > Bacteria > Actinomycetota > Corynebacterium)
Projected from a reference pathway through KEGG orthologs, so not all of it need apply to this organism.

Reaction sequence 1:
1. Very-long-chain acyl-CoA => Very-long-chain alpha-carboxyacyl-CoA. ATP + Very-long-chain acyl-CoA + HCO3- <=> ADP + Orthophosphate + Very-long-chain alpha-carboxyacyl-CoA (R13256, EC 6.4.1.-). Catalysed by acetyl-CoA/propionyl-CoA/long-chain acyl-CoA carboxylase, biotin carboxylase, biotin carboxyl carrier protein: I6I12_09975, I6I12_10170; long-chain acyl-CoA carboxylase carboxyl transferase subunit: I6I12_01870; propionyl-CoA/long-chain acyl-CoA carboxylase carboxyl transferase subunit: I6I12_10130; acyl-CoA carboxylase epsilon subunit: I6I12_10135.
2. New starting compound: Meromycolic acid => Meromycoloyl-[acp Pks13]. ATP + Meromycolic acid + Acyl-carrier protein <=> AMP + Diphosphate + Meromycoloyl-[acp Pks13] (R13274, EC 6.2.1.-). Catalysed by fatty acyl-AMP ligase FadD32: I6I12_01860.
3. Meromycoloyl-[acp Pks13] + Very-long-chain alpha-carboxyacyl-CoA + alpha,alpha-Trehalose => Trehalose mycolic-beta-ketoester. Meromycoloyl-[acp] + Very-long-chain alpha-carboxyacyl-CoA + alpha,alpha-Trehalose <=> Trehalose mycolic-beta-ketoester + CoA + CO2 + Acyl-carrier protein (R13275). Catalysed by polyketide synthase 13: I6I12_01865.
4. Trehalose mycolic-beta-ketoester => Trehalose monomycolate. Trehalose monomycolate + NADP+ <=> Trehalose mycolic-beta-ketoester + NADPH + H+ (R13276). Catalysed by mycolic acid reductase: I6I12_03350.
5. Trehalose monomycolate => Trehalose dimycolate. 2 Trehalose monomycolate <=> alpha,alpha-Trehalose + Trehalose dimycolate (R13277, EC 2.3.1.122). Catalysed by diacylglycerol O-acyltransferase / trehalose O-mycolyltransferase / mycolyltransferase Ag85: I6I12_01790, I6I12_11520.
6. From the product of step 4: Trehalose monomycolate => mAGP. Trehalose monomycolate + AGP <=> alpha,alpha-Trehalose + mAGP (R13278, EC 2.3.1.-). Catalysed by diacylglycerol O-acyltransferase / trehalose O-mycolyltransferase / mycolyltransferase Ag85: I6I12_01790, I6I12_11520.
7. From the product of step 4: Trehalose monomycolate + D-Glucose => Glucose monomycolate. Trehalose monomycolate + D-Glucose <=> alpha,alpha-Trehalose + Glucose monomycolate (R13280, EC 2.3.1.-). Catalysed by diacylglycerol O-acyltransferase / trehalose O-mycolyltransferase / mycolyltransferase Ag85: I6I12_01790, I6I12_11520.

Further reactions:
Acetyl-CoA => Malonyl-CoA. ATP + Acetyl-CoA + HCO3- <=> ADP + Orthophosphate + Malonyl-CoA (R00742, EC 6.4.1.2). Catalysed by acetyl-CoA/propionyl-CoA/long-chain acyl-CoA carboxylase, biotin carboxylase, biotin carboxyl carrier protein: I6I12_09975, I6I12_10170.
Apo-[acyl-carrier protein] => Acyl-carrier protein. CoA + Apo-[acyl-carrier protein] <=> Adenosine 3',5'-bisphosphate + Acyl-carrier protein (R01625, EC 2.7.8.7). Catalysed by enterobactin synthetase component D / holo-[acyl-carrier protein] synthase: I6I12_05425.

Other genes on the map:
I6I12_04325: acyl carrier protein [K02078]

This pathway is Mycolic acid biosynthesis - Corynebacterium kefirresidentii.
KEGG pathway ckf00074
Class: Metabolism > Lipid metabolism

Mycolic acids are alpha-alkyl, beta-hydroxy long-chain fatty acids, which are essential components of the cell walls of mycobacteria and related bacteria such as Nocardia and Rhodococcus. The structures of mycolic acids are composed of a meromycolic chain and an alpha-branch. Functional groups and carbon chain lengths vary depending on the genus, species and strain levels of bacteria. Corynebacteria also synthesize mycolic acids, called corynomycolic acids, which are shorter and less modified than mycobacterial mycolic acids. In mycobacteria, the biosynthetic pathway starts with de novo synthesis and elongation of fatty acids by FAS I and FAS II, respectively. FAS II products undergo further elongation, desaturation and modification to produce meromycolic acids, while carboxylation of very-long-chain acyl-CoA further elongated by FAS I yields carboxyacyl-CoA (alpha-branch). Mycolic beta-ketoester formed by condensation of the activated meromycolic chain and the carboxylated acyl chain, upon reduction, leads to the mature mycolate, TMM (trehalose monomycolate). Mycolyltransferase (Ag85) then catalyzes the transfer of a mycolate from TMM to the cell wall arabinogalactan and to other TMMs to form mAGP and TDM (trehalose dimycolate), respectively.

Modules complete in this genome:
Mycolic acid biosynthesis, meromycolic acid + alpha-carboxyacyl-CoA + trehalose => TMM => TDM/mAGP/GMM (M00887)
